Glutathione metabolism in Klebsiella aerogenes CAV1320
Subsystem of AGORA2 Klebsiella aerogenes CAV1320, a genome-scale metabolic model of Klebsiella aerogenes CAV1320, version 2.01. It holds 8 reactions and 12 genes.
Reactions are grouped by the subsystem they have in other AGORA2 strains.

reaction | equation | compartment | EC | gene rule | PMID
5GLUP5T1: (5-Glutamyl)-peptide:amino-acid 5-glutamyltransferase | L-3-Cyanoalanine + L-glutamate + H+ ⇌ gamma-Glutamyl-beta-cyanoalanine + H2O | cytoplasm | 2.3.2.2 | Klebsiella_aerogenes_CAV1320__.RAST.CDS.720 or Klebsiella_aerogenes_CAV1320__.RAST.CDS.3461 | -
5GLUP5T2: (5-Glutamyl)-peptide:amino-acid 5-glutamyltransferase | L-3-Cyanoalanine + L-glutamate + 2 H+ → gamma-Glutamyl-3-aminopropiononitrile + CO2 + H2O | cytoplasm | 2.3.2.2 | Klebsiella_aerogenes_CAV1320__.RAST.CDS.3461 or Klebsiella_aerogenes_CAV1320__.RAST.CDS.720 | -
AMPTASECG: Alanyl Aminopeptidase (Cys-Gly) | L-cysteinylglycine + H2O → L-cysteine + Glycine | cytoplasm | 3.4.11.1, 3.4.11.2, 3.4.11.23, 3.4.13.-, 3.4.13.18 | Klebsiella_aerogenes_CAV1320__.RAST.CDS.2271 or Klebsiella_aerogenes_CAV1320__.RAST.CDS.2663 or Klebsiella_aerogenes_CAV1320__.RAST.CDS.1522 or Klebsiella_aerogenes_CAV1320__.RAST.CDS.2208 or Klebsiella_aerogenes_CAV1320__.RAST.CDS.1633 or Klebsiella_aerogenes_CAV1320__.RAST.CDS.4381 or Klebsiella_aerogenes_CAV1320__.RAST.CDS.1633 | -
GLUCYS: Gamma-Glutamylcysteine Synthetase | ATP + L-cysteine + L-glutamate → ADP + gamma-L-Glutamyl-L-cysteine + H+ + phosphate | cytoplasm | 6.3.2.2 | Klebsiella_aerogenes_CAV1320__.RAST.CDS.4234 | -
GTHS: Glutathione Synthetase | ATP + gamma-L-Glutamyl-L-cysteine + Glycine → ADP + Reduced glutathione + H+ + phosphate | cytoplasm | 6.3.2.3 | Klebsiella_aerogenes_CAV1320__.RAST.CDS.3930 | -
GTHP: Glutathione Peroxidase | 2 Reduced glutathione + Hydrogen peroxide → Oxidized glutathione + 2 H2O | cytoplasm | 1.11.1.9 | Klebsiella_aerogenes_CAV1320__.RAST.CDS.1157 | -
GTHRD: glutathione disulfide reductase | 2 Reduced glutathione + NADP+ ⇌ Oxidized glutathione + H+ + NADPH | cytoplasm | 1.8.1.7 | Klebsiella_aerogenes_CAV1320__.RAST.CDS.3389 | -
GGTA: Gamma-glutamyltransferase | L-cysteinylglycine + L-glutamate → Reduced glutathione + H2O | cytoplasm | 2.3.2.2 | Klebsiella_aerogenes_CAV1320__.RAST.CDS.720 or Klebsiella_aerogenes_CAV1320__.RAST.CDS.3461 | -

Genes: Klebsiella_aerogenes_CAV1320__.RAST.CDS.720, Klebsiella_aerogenes_CAV1320__.RAST.CDS.3461, Klebsiella_aerogenes_CAV1320__.RAST.CDS.2271, Klebsiella_aerogenes_CAV1320__.RAST.CDS.2663, Klebsiella_aerogenes_CAV1320__.RAST.CDS.1522, Klebsiella_aerogenes_CAV1320__.RAST.CDS.2208, Klebsiella_aerogenes_CAV1320__.RAST.CDS.1633, Klebsiella_aerogenes_CAV1320__.RAST.CDS.4381, Klebsiella_aerogenes_CAV1320__.RAST.CDS.4234, Klebsiella_aerogenes_CAV1320__.RAST.CDS.1157, Klebsiella_aerogenes_CAV1320__.RAST.CDS.3389, Klebsiella_aerogenes_CAV1320__.RAST.CDS.3930